Protein neddylation in Macaca nemestrina

Class: Protein modification. Proteins placed by automatic annotation (unreviewed entries).

Other members. Genes: ENSMNEG00000038119.1 (A0A2K6D1B7), ENSMNEG00000043855.1 (A0A2K6E2J7)
